MapMan bin: Multi-process regulation > phosphatidylinositol and inositol phosphate system > biosynthesis > inositol phosphate kinase activities > inositol pentakisphosphate kinase (IPK1)
Species: Triticum aestivum
Database: MapMan bin assignment (PLAZA 5.0)
Identifier: 27.5.1.5.1
Parent bin: Multi-process regulation > phosphatidylinositol and inositol phosphate system > biosynthesis > inositol phosphate kinase activities

Genes assigned to this bin (2):
- LOC123046991 (inositol-pentakisphosphate 2-kinase IPK1)
- LOC123190668 (inositol-pentakisphosphate 2-kinase IPK1)
